Organism: Desulfosarcina ovata subsp. ovata. Proteins placed by automatic annotation (unreviewed entries).

Sub-pathway: IMP from hypoxanthine
Step 1 of 1: hypoxanthine phosphoribosyltransferase (EC 2.4.2.8). Genes: DSCOOX_59310 (A0A5K8AJA3)
  IMP + diphosphate = hypoxanthine + 5-phospho-alpha-D-ribose 1-diphosphate [RHEA:17973]
  GMP + diphosphate = guanine + 5-phospho-alpha-D-ribose 1-diphosphate [RHEA:25424]

Pathway: IMP biosynthesis via salvage pathway (purine metabolism) in Desulfosarcina ovata subsp. ovata.
